A KEGG organism pathway
Organism: Marinomonas sp. MWYL1 (Prokaryotes > Bacteria > other Gammaproteobacteria > Marinomonas)
The steps and any description are KEGG's general ones. This genome's genes are matched to them by orthology.

Reactions
* Trinitrotoluene => 4-Hydroxylamino-2,6-dinitrotoluene. Trinitrotoluene + 2 NADPH + 2 H+ <=> 4-Hydroxylamino-2,6-dinitrotoluene + 2 NADP+ + H2O (R08014, EC 1.-.-.-). Catalysed by N-ethylmaleimide reductase: Mmwyl1_0217.
* Trinitrotoluene => 4-Hydroxylamino-2,6-dinitrotoluene. Trinitrotoluene + 2 NADH + 2 H+ <=> 4-Hydroxylamino-2,6-dinitrotoluene + 2 NAD+ + H2O (R08017, EC 1.-.-.-). Catalysed by N-ethylmaleimide reductase: Mmwyl1_0217.
* Trinitrotoluene => 2-Hydroxylamino-4,6-dinitrotoluene. Trinitrotoluene + 2 NADH + 2 H+ <=> 2-Hydroxylamino-4,6-dinitrotoluene + 2 NAD+ + H2O (R08042, EC 1.-.-.-). Catalysed by N-ethylmaleimide reductase: Mmwyl1_0217.
* 2,4-Dinitrotoluene => 4-Methyl-5-nitrocatechol. 2,4-Dinitrotoluene + NADH + Oxygen + H+ <=> 4-Methyl-5-nitrocatechol + NAD+ + Nitrite (R09233, EC 1.14.12.24). Catalysed by naphthalene 1,2-dioxygenase ferredoxin component: Mmwyl1_2671; naphthalene 1,2-dioxygenase ferredoxin reductase component: Mmwyl1_2668.

Name of this pathway: Nitrotoluene degradation - Marinomonas sp. MWYL1
KEGG pathway mmw00633
Class: Metabolism > Xenobiotics biodegradation and metabolism
